Organism: Selaginella moellendorffii
Source: MapMan bin assignment (PLAZA 5.0)

Subgroup 1 (5):
SMO119G0504, SMO337G0023, SMO353G0370, SMO361G0541, SMO361G0704

Subgroup 2 (1):
SMO364G0096

MapMan bin: Protein modification > phosphorylation > TKL protein kinase superfamily > LRR-VIII protein kinase families
Identifier: 18.4.1.8
Parent bin: Protein modification > phosphorylation > TKL protein kinase superfamily
Child terms with annotated genes: Protein modification > phosphorylation > TKL protein kinase superfamily > LRR-VIII protein kinase families > protein kinase (LRR-VIII-1) (5); Protein modification > phosphorylation > TKL protein kinase superfamily > LRR-VIII protein kinase families > protein kinase (LRR-VIII-2) (1)
